CNTN6
Organism: Callithrix jacchus

Ligands in cell-cell communication lists:
1. PTPRG: listed by ConnectomeDB2025; inferred from the human pair; PMID 20133774